Urea cycle in Aspergillus coremiiformis

Class: Nitrogen metabolism. Proteins placed by automatic annotation (unreviewed entries).

Sub-pathway: L-ornithine and urea from L-arginine
Step 1 of 1: arginase (EC 3.5.3.1). Genes: BDV28DRAFT_134846 (A0A5N6Z587)
  L-arginine + H2O = urea + L-ornithine [RHEA:20569]
